A KEGG organism pathway
Organism: Phytobacter ursingii (Prokaryotes > Bacteria > Enterobacteria > Phytobacter)
The steps and any description are KEGG's general ones. This genome's genes are matched to them by orthology.

Reactions
  Acrylamide => Acrylic acid. Acrylic acid + Ammonia <=> Acrylamide + H2O (R05551, EC 3.5.1.4). Catalysed by amidase: AB182_11910.
  2-Phenylacetamide => Phenylacetic acid. 2-Phenylacetamide + H2O <=> Phenylacetic acid + Ammonia (R02540, EC 3.5.1.4). Catalysed by amidase: AB182_11910.

Name of this pathway: Styrene degradation - Phytobacter ursingii
KEGG pathway kin00643
Class: Metabolism > Xenobiotics biodegradation and metabolism
